One subsystem of EMBL GEMs Angelakisella massiliensis Marseille P3217, a genome-scale metabolic model of Angelakisella massiliensis Marseille P3217: 7 reactions and 8 genes.
The model file names no subsystems; reactions are grouped by the subsystem or pathway that their identifiers have in BiGG, VMH, KEGG or MetaCyc, so a group may be only a fragment of its pathway.

1. Quinon:iron(III) oxidoreductase
   2 Fe3+ [extracellular space] + Ubiquinol [cytosol] → 2 Fe2+ [extracellular space] + 2 H+ [extracellular space] + Ubiquinone [cytosol]

2. NADH dehydrogenase
   3 H+ [cytosol] + Nicotinamide adenine dinucleotide - reduced [cytosol] + Ubiquinone [cytosol] → Nicotinamide adenine dinucleotide [cytosol] + 2 H+ [extracellular space] + Ubiquinol [cytosol]
   Genes: WP_071429458.1 or WP_071429950.1 or WP_071429979.1

3. Succinate dehydrogenase cytochrome b
   Flavin adenine dinucleotide reduced + Ubiquinone → Flavin adenine dinucleotide oxidized + Ubiquinol  (cytosol)
   Genes: WP_071434579.1

4. Ferredoxin NADH linked hydrogenase
   3 H+ + Nicotinamide adenine dinucleotide - reduced + Ferredoxin (reduced form 4:2) → 2 H2 + Nicotinamide adenine dinucleotide + Ferredoxin (oxidized form 4:2)  (cytosol)
   Genes: WP_071429456.1 and WP_071429458.1 and WP_071429979.1

5. Ferredoxin NADPH linked hydrogenase
   2 H2 + Nicotinamide adenine dinucleotide phosphate + Ferredoxin (oxidized form 4:2) ⇌ 3 H+ + Nicotinamide adenine dinucleotide phosphate - reduced + Ferredoxin (reduced form 4:2)  (cytosol)
   Genes: WP_071429456.1 and WP_071429458.1 and WP_071429979.1

6. Rubredoxin oxidoreductase
   Nicotinamide adenine dinucleotide - reduced + 2 Rubredoxin oxidized → H+ + Nicotinamide adenine dinucleotide + 2 Rubredoxin reduced  (cytosol)
   Genes: (WP_071431927.1 and WP_071433837.1) or (WP_071431927.1 and WP_071434696.1)

7. Rubredoxin oxygen reductase
   4 H+ + O2 + 4 Rubredoxin reduced → 2 H2O + 4 Rubredoxin oxidized  (cytosol)

Subsystem: Energy Metabolism